# Solute transport > primary active transport > ABC superfamily > ABC2 family

Organism: Vaccinium macrocarpon
Source: MapMan bin assignment (PLAZA 5.0)

Solute transport > primary active transport > ABC superfamily > ABC2 family > subfamily ABCA transporter (8):
vmacro04828, vmacro04829, vmacro04983, vmacro04987, vmacro07837, vmacro16561, vmacro16562, vmacro16563

Solute transport > primary active transport > ABC superfamily > ABC2 family > subfamily ABCG transporter (60):
vmacro00090, vmacro01601, vmacro01602, vmacro01607, vmacro01608, vmacro01610, vmacro01611, vmacro01612, vmacro01617, vmacro01838, vmacro02964, vmacro03288, vmacro03290, vmacro04132, vmacro05210, vmacro05211, vmacro05213, vmacro05214, vmacro05215, vmacro05223, vmacro05224, vmacro06170, vmacro06186, vmacro06603, vmacro07130,
vmacro07385, vmacro07386, vmacro07511, vmacro08679, vmacro08777, vmacro08827, vmacro08830, vmacro09500, vmacro09627, vmacro10282, vmacro10292, vmacro10511, vmacro11235, vmacro11826, vmacro12486, vmacro12789, vmacro12973, vmacro12974, vmacro14241, vmacro14279, vmacro14362, vmacro14363, vmacro14364, vmacro14415, vmacro16737,
vmacro16741, vmacro17767, vmacro18111, vmacro18112, vmacro18113, vmacro18114, vmacro18856, vmacro22057, vmacro23401, vmacro23462

Identifier: 24.1.3.2
Parent bin: Solute transport > primary active transport > ABC superfamily
Child terms with annotated genes: Solute transport > primary active transport > ABC superfamily > ABC2 family > subfamily ABCA transporter (8); Solute transport > primary active transport > ABC superfamily > ABC2 family > subfamily ABCG transporter (60)
